RNA processing > pre-mRNA splicing > U6-associated LSm accessory ribonucleoprotein complex > component LSm6
Cucumis sativus L., MapMan bin assignment (PLAZA 5.0)

Identifier: 16.2.3.6
Parent bin: RNA processing > pre-mRNA splicing > U6-associated LSm accessory ribonucleoprotein complex

Genes assigned to this bin (1):
- CsaV3_5G012480
